Organism: Citrus clementina
Source: MapMan bin assignment (PLAZA 5.0)

Transporter (1):
LOC18043906

MapMan bin: Carbohydrate metabolism > sucrose metabolism > translocation
Identifier: 3.1.3
Parent bin: Carbohydrate metabolism > sucrose metabolism
Child terms with annotated genes: Carbohydrate metabolism > sucrose metabolism > translocation > sucrose transporter (1)
